Isoleucine, leucine, valine biosynthesis in Pararhizobium T808

Genome GCF_029277445.1 (Alphaproteobacteria); 10 of 11 orthologous groups present.

- IlvA, Threonine deaminase (COG1171; EC 4.3.1.19): PYR65_RS12775 (WP_060640933.1, 415 aa), PYR65_RS22325 (WP_276121633.1, 332 aa)
  L-threonine = 2-oxobutanoate + NH4(+)
- IlvB, Acetolactate synthase large subunit (COG0028; EC 2.2.1.6): PYR65_RS04790 (WP_276120111.1, 575 aa), PYR65_RS05020 (WP_276120151.1, 550 aa), PYR65_RS09960 (WP_276120855.1, 549 aa), PYR65_RS10420 (WP_276120920.1, 597 aa), PYR65_RS19700 (WP_276119190.1, 536 aa), PYR65_RS26205 (WP_276122243.1, 537 aa), PYR65_RS29275 (WP_276122398.1, 548 aa)
  2 pyruvate + H(+) = (2S)-2-acetolactate + CO2
- IlvH, Acetolactate synthase small subunit (COG0440; EC 2.2.1.6): PYR65_RS10425 (WP_060638868.1, 190 aa)
  2 pyruvate + H(+) = (2S)-2-acetolactate + CO2
- IlvC, Ketol-acid reductoisomerase (COG0059; EC 1.1.1.86): PYR65_RS10570 (WP_060640495.1, 339 aa)
  (1) (2R)-2,3-dihydroxy-3-methylbutanoate + NADP(+) = (2S)-2-acetolactate + NADPH + H(+). (2) (2R,3R)-2,3-dihydroxy-3-methylpentanoate + NADP(+) = (S)-2-ethyl-2-hydroxy-3-oxobutanoate + NADPH + H(+)
- IlvD, Dihydroxyacid dehydratase (COG0129; EC 4.2.1.9): PYR65_RS05555 (WP_276120236.1, 614 aa), PYR65_RS08390 (WP_276120635.1, 579 aa), PYR65_RS18910 (WP_276119091.1, 606 aa)
  (2R)-2,3-dihydroxy-3-methylbutanoate = 3-methyl-2-oxobutanoate + H2O
- LeuA, Isopropylmalate synthase (COG0119; EC 2.3.3.13): PYR65_RS04905 (WP_276120131.1, 286 aa), PYR65_RS08835 (WP_276120701.1, 569 aa), PYR65_RS16165 (WP_276118702.1, 538 aa), PYR65_RS22850 (WP_276121712.1, 291 aa)
  3-methyl-2-oxobutanoate + acetyl-CoA + H2O = (2S)-2-isopropylmalate + CoA + H(+)
- LeuC, 3-isopropylmalate dehydratase large subunit (COG0065; EC 4.2.1.33): PYR65_RS02890 (WP_276119830.1, 469 aa)
  (2R,3S)-3-isopropylmalate = (2S)-2-isopropylmalate
- LeuD, 3-isopropylmalate dehydratase small subunit (COG0066; EC 4.2.1.33): PYR65_RS02000 (WP_276119699.1, 201 aa)
  (2R,3S)-3-isopropylmalate = (2S)-2-isopropylmalate
- IlvE, Branched-chain amino acid aminotransferase (COG0115; EC 2.6.1.42): PYR65_RS05750 (WP_276120266.1, 261 aa), PYR65_RS09070 (WP_276120730.1, 296 aa), PYR65_RS14195 (WP_276118463.1, 287 aa), PYR65_RS17115 (WP_276118838.1, 298 aa)
  L-leucine + 2-oxoglutarate = 4-methyl-2-oxopentanoate + L-glutamate
- AspB, Alanine aminotransferase (COG0436; EC 2.6.1.2): PYR65_RS01225 (WP_276119585.1, 379 aa), PYR65_RS02465 (WP_276119774.1, 410 aa), PYR65_RS07735 (WP_276120545.1, 392 aa), PYR65_RS09115 (WP_060638985.1, 400 aa), PYR65_RS13690 (WP_037101088.1, 405 aa), PYR65_RS14975 (WP_276118541.1, 385 aa), PYR65_RS19705 (WP_276119191.1, 396 aa), PYR65_RS19825 (WP_276119209.1, 388 aa), PYR65_RS22555 (WP_276121665.1, 368 aa), PYR65_RS26040 (WP_276122213.1, 529 aa), PYR65_RS29320 (WP_276122406.1, 402 aa)
  L-alanine + 2-oxoglutarate = pyruvate + L-glutamate
Not found in this genome: TyrB (COG1448)
